Organism: Algoriphagus antarcticus. Proteins placed by automatic annotation (unreviewed entries).

Member: ribonucleoside-diphosphate reductase (EC 1.17.4.1). Genes: C8N25_1362 (A0A3E0D6K9)
  a 2'-deoxyribonucleoside 5'-diphosphate + [thioredoxin]-disulfide + H2O = a ribonucleoside 5'-diphosphate + [thioredoxin]-dithiol [RHEA:23252]
Other members. Genes: C8N25_1363 (A0A3E0D6I2)

Pathway: DNA replication (genetic information processing) in Algoriphagus antarcticus.
